Pathway: Folate biosynthesis - Pyxidicoccus parkwayensis
KEGG pathway ppak00790
Organism: Pyxidicoccus parkwayensis (Prokaryotes > Bacteria > Myxococcota > Pyxidicoccus)
The steps and any description are KEGG's general ones. This genome's genes are matched to them by orthology.
Only part of this genome's gene assignments is listed here.
Class: Metabolism > Metabolism of cofactors and vitamins

Reactions:
* 6-(Hydroxymethyl)-7,8-dihydropterin => 6-Hydroxymethyl-7,8-dihydropterin diphosphate. ATP + 6-(Hydroxymethyl)-7,8-dihydropterin <=> AMP + 6-Hydroxymethyl-7,8-dihydropterin diphosphate (R03503, EC 2.7.6.3). Catalysed by 2-amino-4-hydroxy-6-hydroxymethyldihydropteridine diphosphokinase: folK (JY651_01055).
* 6-(Hydroxymethyl)-7,8-dihydropterin => Dihydropteroate. 6-(Hydroxymethyl)-7,8-dihydropterin + 4-Aminobenzoate <=> Dihydropteroate + H2O (R03066, EC 2.5.1.15). Catalysed by dihydropteroate synthase: folP (JY651_10395).
* 6-Hydroxymethyl-7,8-dihydropterin diphosphate => Dihydropteroate. 6-Hydroxymethyl-7,8-dihydropterin diphosphate + 4-Aminobenzoate <=> Diphosphate + Dihydropteroate (R03067, EC 2.5.1.15). Catalysed by dihydropteroate synthase: folP.
* GTP => 2,5-Diamino-6-(5-phospho-D-ribosylamino)pyrimidin-4(3H)-one. GTP + 4 H2O <=> Formate + 2,5-Diamino-6-(5-phospho-D-ribosylamino)pyrimidin-4(3H)-one + 2 Orthophosphate (R00425, EC 3.5.4.25). Catalysed by GTP cyclohydrolase II: ribA (JY651_11375); 3,4-dihydroxy 2-butanone 4-phosphate synthase / GTP cyclohydrolase II: ribB (JY651_18645).
* 7,8-Dihydroneopterin 3'-triphosphate => 6-Carboxy-5,6,7,8-tetrahydropterin. 7,8-Dihydroneopterin 3'-triphosphate + H2O <=> 6-Carboxy-5,6,7,8-tetrahydropterin + Acetaldehyde + Triphosphate (R09959, EC 4.1.2.50). Catalysed by 6-pyruvoyltetrahydropterin/6-carboxytetrahydropterin synthase: queD (JY651_45535).
* 7-Carboxy-7-carbaguanine => 7-Cyano-7-carbaguanine. 2 ATP + Ammonia + 7-Carboxy-7-carbaguanine <=> 2 AMP + 2 Diphosphate + 7-Cyano-7-carbaguanine (R09978, EC 6.3.4.20). Catalysed by 7-cyano-7-deazaguanine synthase: queC (JY651_49315).
* 7-Cyano-7-carbaguanine => 7-Aminomethyl-7-carbaguanine. 7-Aminomethyl-7-carbaguanine + 2 NADP+ <=> 7-Cyano-7-carbaguanine + 2 NADPH + 2 H+ (R07605, EC 1.7.1.13). Catalysed by 7-cyano-7-deazaguanine reductase: queF (JY651_49925).
* 7,8-Dihydroneopterin 3'-triphosphate => 6-Pyruvoyltetrahydropterin. 7,8-Dihydroneopterin 3'-triphosphate <=> 6-Pyruvoyltetrahydropterin + Triphosphate (R04286, EC 4.2.3.12). Catalysed by 6-pyruvoyltetrahydropterin/6-carboxytetrahydropterin synthase: queD.
* GTP => (8S)-3',8-Cyclo-7,8-dihydroguanosine 5'-triphosphate. GTP + S-Adenosyl-L-methionine + Reduced acceptor <=> (8S)-3',8-Cyclo-7,8-dihydroguanosine 5'-triphosphate + 5'-Deoxyadenosine + L-Methionine + Acceptor (R09394, EC 4.1.99.22). Catalysed by GTP 3',8-cyclase: moaA (JY651_11265).
* Precursor Z => Molybdopterin. Precursor Z + 2 Thiocarboxy-[sulfur-carrier protein] <=> Molybdopterin + 2 Sulfur-carrier protein (R09395, EC 2.8.1.12). Catalysed by MoaE-MoaD fusion protein: moaD (JY651_24650).

Modules complete in this genome:
* PreQ1 biosynthesis, GTP => 7-Aminomethyl-7-deazaguanine (M00988)
